Organism: Ceratitis capitata. Proteins placed by automatic annotation (unreviewed entries).

Member. Genes: CERS6 (W8C680)
  sphinganine + octadecanoyl-CoA = N-(octadecanoyl)-sphinganine + CoA + H(+) [RHEA:36547]
Member. Genes: CEGT (W8C0T2)
  UDP-alpha-D-xylose + an N-acylsphing-4-enine = a beta-D-xylosyl-(1<->1')-N-acylsphing-4-enine + UDP + H(+) [RHEA:70243]
  N-(9Z-octadecenoyl)-sphing-4-enine + UDP-alpha-D-xylose = beta-D-xylosyl-(1<->1')-N-(9Z-octadecenoyl)-sphing-4-enine + UDP + H(+) [RHEA:70247]
Member. Genes: CEGT (W8BNM6)
  N-(9Z-octadecenoyl)-sphing-4-enine + UDP-alpha-D-xylose = beta-D-xylosyl-(1<->1')-N-(9Z-octadecenoyl)-sphing-4-enine + UDP + H(+) [RHEA:70247]
  UDP-alpha-D-xylose + an N-acylsphing-4-enine = a beta-D-xylosyl-(1<->1')-N-acylsphing-4-enine + UDP + H(+) [RHEA:70243]
Other members. Genes: TR1L1 (W8B8S1), CCAP1982_LOCUS4457 (A0A811UET8), CCAP1982_LOCUS11705 (A0A811V1F3)

Pathway: sphingolipid metabolism (lipid metabolism) in Ceratitis capitata.
